Organism: Cenchrus purpureus
Source: MapMan bin assignment (PLAZA 5.0)

Genes assigned to this bin (4):
GWHGAORA006372 GWHGAORA026626 GWHGAORA049453 GWHGAORA054953

MapMan bin: Protein biosynthesis > ribosome biogenesis > small ribosomal subunit (SSU) > SSU proteome > component RPS3a
Identifier: 17.1.3.1.4
Parent bin: Protein biosynthesis > ribosome biogenesis > small ribosomal subunit (SSU) > SSU proteome
